Pathway: Taurine and hypotaurine metabolism - Zonotrichia albicollis (white-throated sparrow)
KEGG pathway zab00430
Organism: Zonotrichia albicollis (white-throated sparrow) (Eukaryotes > Animals > Birds > Passeriformes)
Genes are placed on KEGG's reference pathway by orthology. The organism may not use every step.
Class: Metabolism > Metabolism of other amino acids

Reactions:
L-Cysteine => 3-Sulfino-L-alanine. L-Cysteine + Oxygen <=> 3-Sulfino-L-alanine (R00893, EC 1.13.11.20). Catalysed by cysteine dioxygenase: CDO1 (102065410).
L-Cysteate => Taurine. L-Cysteate <=> Taurine + CO2 (R01682, EC 4.1.1.15, 4.1.1.29). Catalysed by glutamate decarboxylase: GAD2 (102067640), GAD1 (102066471); sulfinoalanine decarboxylase / aspartate 1-decarboxylase: CSAD (102068913), GADL1 (102069448).
Taurine => 5-L-Glutamyl-taurine. (5-L-Glutamyl)-peptide + Taurine <=> Peptide + 5-L-Glutamyl-taurine (R01687, EC 2.3.2.2). Catalysed by gamma-glutamyltranspeptidase / glutathione hydrolase: GGT7 (102069661); gamma-glutamyltranspeptidase / glutathione hydrolase / leukotriene-C4 hydrolase: GGT5 (102075034), GGT1 (102075202).
Taurine => Taurocholate. Choloyl-CoA + Taurine <=> CoA + Taurocholate (R03720, EC 2.3.1.65). Catalysed by bile acid-CoA:amino acid N-acyltransferase: 102062391.
3-Sulfino-L-alanine => Hypotaurine. 3-Sulfino-L-alanine <=> Hypotaurine + CO2 (R02466, EC 4.1.1.15, 4.1.1.29). Catalysed by glutamate decarboxylase: GAD2, GAD1; sulfinoalanine decarboxylase / aspartate 1-decarboxylase: CSAD, GADL1.
Hypotaurine => Taurine. Hypotaurine + NADPH + H+ + Oxygen <=> Taurine + NADP+ + H2O (R12959, EC 1.8.1.-). Catalysed by dimethylaniline monooxygenase (N-oxide forming) / hypotaurine monooxygenase: 102061341, FMO5 (102072223), FMO1 (102061165).
Cysteamine => Hypotaurine. Cysteamine + Oxygen <=> Hypotaurine (R02467, EC 1.13.11.19). Catalysed by cysteamine dioxygenase: ADO (102072657).
